Hexose metabolism in Butyricimonas faecalis

Class: Carbohydrate metabolism. Proteins placed by automatic annotation (unreviewed entries).

Member: aldose 1-epimerase (EC 5.1.3.3). Genes: D8S85_09255 (A0A3S9VT29)
  alpha-D-glucose = beta-D-glucose [RHEA:10264]
